FMN biosynthesis in Hyalomma excavatum

Class: Cofactor biosynthesis. Proteins placed by automatic annotation (unreviewed entries).

Sub-pathway: FMN from riboflavin (ATP route)
Step 1 of 1: riboflavin kinase (EC 2.7.1.26). Genes: A0A131X903
  riboflavin + ATP = FMN + ADP + H(+) [RHEA:14357]
